A KEGG organism pathway
Organism: Oryx dammah (scimitar-horned oryx) (Eukaryotes > Animals > Mammals > Artiodactyla)
Projected from a reference pathway through KEGG orthologs, so not all of it need apply to this organism.

Interactions and regulation (reference wiring, genes placed by orthology):
NCBP1 binds NCBP2/NCBP2L/120878617 [NCBP2] and UPF1.
NUDT21/120875096 [NUDT21] binds CPSF6/CPSF7.
CLP1 binds PCF11.
The complex of FIP1L1 + CPSF3 + CPSF2 + CPSF1 + CPSF4L/CPSF4 binds the complex of WDR33 + WDR82 + PPP1CB/PPP1CC/PPP1CA.
SYMPK binds the complex of CSTF1 + CSTF2T/CSTF2 + CSTF3.
DAZAP1/MSI2/MSI1 binds PABPC4 group (PABPC4, PABPC1L, PABPC4L, PABPC1, PABPC1L2A, PABPC5).
ETF1/120880869 [ETF1] binds the complex of UPF1 + UPF2 + UPF3B/UPF3A.
The complex of UPF1 + UPF2 + UPF3B/UPF3A binds GSPT1/GSPT2.
GSPT1/GSPT2 binds PABPC4 group.
SMG1 binds PPP2CA group (PPP2CA, PPP2CB, PPP2R1A, PPP2R1B, PPP2R2C, PPP2R2B, PPP2R2A, PPP2R3A, PPP2R3C, PPP2R3B, PPP2R5E, PPP2R5D, PPP2R5B, PPP2R5C, PPP2R5A, 120859757 [PPP2R1]) and SMG7.
SMG1 activates UPF1 by phosphorylation and binding.
SMG7 binds UPF1.
PPP2CA group binds SMG6.
SMG6 binds UPF1.
HBS1L binds PELO.

Genes:
RNMT (120881036): mRNA (guanine-N7-)-methyltransferase [K00565; EC 2.1.1.56]
ETF1 (120863604): peptide chain release factor subunit 1 [K03265]
120880869: peptide chain release factor subunit 1 [K03265]
GSPT1 (120855856): peptide chain release factor subunit 3 [K03267]
GSPT2 (120882148): peptide chain release factor subunit 3 [K03267]
120859757: serine/threonine-protein phosphatase 2A 65 kDa regulatory subunit A alpha isoform-like [K03456]
PPP2R1A (120871966): serine/threonine-protein phosphatase 2A 65 kDa regulatory subunit A alpha isoform [K03456]
PPP2R1B (120876226): serine/threonine-protein phosphatase 2A 65 kDa regulatory subunit A beta isoform isoform X1 [K03456]
PPP2R2C (120861553): protein phosphatase 2, regulatory subunit B, gamma isoform X1 [K04354]
PPP2R2B (120863494): serine/threonine-protein phosphatase 2A 55 kDa regulatory subunit B beta isoform isoform X1 [K04354]
PPP2R2A (120865981): serine/threonine-protein phosphatase 2A 55 kDa regulatory subunit B alpha isoform isoform X1 [K04354]
PPP2CA (120863659): serine/threonine-protein phosphatase 2A catalytic subunit alpha isoform isoform X1 [K04382; EC 3.1.3.16]
PPP2CB (120865628): serine/threonine-protein phosphatase 2A catalytic subunit beta isoform [K04382; EC 3.1.3.16]
SYMPK (120872266): symplekin [K06100]
PPP1CB (120851530): serine/threonine-protein phosphatase PP1-beta catalytic subunit [K06269; EC 3.1.3.16]
PPP1CC (120871062): serine/threonine-protein phosphatase PP1-gamma catalytic subunit [K06269; EC 3.1.3.16]
PPP1CA (120874772): serine/threonine-protein phosphatase PP1-alpha catalytic subunit [K06269; EC 3.1.3.16]
PELO (120879295): protein pelota [K06965]
SMG1 (120875255): serine\/threonine-protein kinase SMG1 isoform X1 [K08873; EC 2.7.11.1]
SMG6 (120866210): protein SMG6 [K11124; EC 3.1.-.-]
PPP2R3A (120857518): serine/threonine-protein phosphatase 2A regulatory subunit B'' subunit alpha isoform X1 [K11583]
PPP2R3C (120875088): serine/threonine-protein phosphatase 2A regulatory subunit B'' subunit gamma isoform X1 [K11583]
PPP2R3B (120882431): serine/threonine-protein phosphatase 2A regulatory subunit B'' subunit beta [K11583]
PPP2R5E (120852839): serine/threonine-protein phosphatase 2A 56 kDa regulatory subunit epsilon isoform [K11584]
PPP2R5D (120870107): serine/threonine-protein phosphatase 2A 56 kDa regulatory subunit delta isoform [K11584]
PPP2R5B (120874655): serine/threonine-protein phosphatase 2A 56 kDa regulatory subunit beta isoform isoform X1 [K11584]
PPP2R5C (120875176): serine/threonine-protein phosphatase 2A 56 kDa regulatory subunit gamma isoform isoform X1 [K11584]
PPP2R5A (120880045): serine/threonine-protein phosphatase 2A 56 kDa regulatory subunit alpha isoform isoform X1 [K11584]
DDX39B (120870530): spliceosome RNA helicase DDX39B [K12812; EC 5.6.2.7]
ACIN1 (120853426): LOW QUALITY PROTEIN: apoptotic chromatin condensation inducer in the nucleus [K12875]
RBM8A (120855963): RNA-binding protein 8A isoform X1 [K12876]
MAGOH (120856146): protein mago nashi homolog [K12877]
120858841: protein mago nashi homolog isoform X1 [K12877]
ALYREF (120866879): THO complex subunit 4 isoform X1 [K12881]
NCBP1 (120862554): nuclear cap-binding protein subunit 1 [K12882]
NCBP2 (120870331): nuclear cap-binding protein subunit 2 [K12883]
120878617: nuclear cap-binding protein subunit 2 [K12883]
NCBP2L (120882578): nuclear cap-binding protein subunit 2-like [K12883]
EIF4A3 (120866838): eukaryotic initiation factor 4A-III [K13025; EC 5.6.2.7]
FUS (120877695): RNA-binding protein FUS isoform X1 [K13098]
PNN (120875055): pinin [K13114]
PABPC4 (120856388): polyadenylate-binding protein 4 isoform X1 [K13126]
PABPC1L (120869554): polyadenylate-binding protein 1-like [K13126]
PABPC4L (120870935): polyadenylate-binding protein 4-like [K13126]
PABPC1 (120878421): polyadenylate-binding protein 1 isoform X1 [K13126]
PABPC1L2A (120881974): polyadenylate-binding protein 1-like 2 [K13126]
PABPC5 (120882643): polyadenylate-binding protein 5 [K13126]
SRRM1 (120855031): serine/arginine repetitive matrix protein 1 isoform X1 [K13171]
RNGTT (120862736): mRNA-capping enzyme [K13917; EC 2.7.7.50, 3.6.1.74]
NXT1 (120869503): NTF2-related export protein 1/2 [K14285]
NXT2 (120881384): NTF2-related export protein 1/2 [K14285]
PYM1 (120857419): partner of Y14 and mago [K14294]
CASC3 (120867198): protein CASC3 [K14323]
SAP18 (120882965): histone deacetylase complex subunit SAP18 [K14324]
UPF1 (120864270): regulator of nonsense transcripts 1 [K14326; EC 5.6.2.5, 5.6.2.3]
UPF2 (120869273): regulator of nonsense transcripts 2 [K14327]
UPF3B (120881453): regulator of nonsense transcripts 3 [K14328]
UPF3A (120883398): regulator of nonsense transcripts 3 [K14328]
PAPOLG (120851416): poly(A) polymerase [K14376; EC 2.7.7.19]
PAPOLB (120856426): poly(A) polymerase [K14376; EC 2.7.7.19]
PAPOLA (120875294): poly(A) polymerase [K14376; EC 2.7.7.19]
NUDT21 (120873215): cleavage and polyadenylation specificity factor subunit 5 [K14397]
120875096: cleavage and polyadenylation specificity factor subunit 5 [K14397]
CPSF6 (120857717): cleavage and polyadenylation specificity factor subunit 6/7 [K14398]
CPSF7 (120874534): cleavage and polyadenylation specificity factor subunit 6/7 [K14398]
CLP1 (120877078): polyribonucleotide 5'-hydroxyl-kinase [K14399; EC 2.7.1.78]
PCF11 (120874254): pre-mRNA cleavage complex 2 protein Pcf11 [K14400]
CPSF1 (120878724): cleavage and polyadenylation specificity factor subunit 1 [K14401]
CPSF2 (120874987): cleavage and polyadenylation specificity factor subunit 2 [K14402]
CPSF3 (120851892): cleavage and polyadenylation specificity factor subunit 3 [K14403; EC 3.1.27.-]
CPSF4L (120866534): cleavage and polyadenylation specificity factor subunit 4 [K14404]
CPSF4 (120880008): cleavage and polyadenylation specificity factor subunit 4 [K14404]
FIP1L1 (120862117): pre-mRNA 3'-end-processing factor FIP1 [K14405]
CSTF1 (120869352): cleavage stimulation factor subunit 1 [K14406]
CSTF2T (120873772): cleavage stimulation factor subunit 2 [K14407]
CSTF2 (120881319): cleavage stimulation factor subunit 2 [K14407]
CSTF3 (120876854): cleavage stimulation factor subunit 3 [K14408]
SMG7 (120880473): protein SMG7 [K14409]
DAZAP1 (120863697): RNA-binding protein Musashi [K14411]
MSI2 (120866489): RNA-binding protein Musashi [K14411]
MSI1 (120871151): RNA-binding protein Musashi [K14411]
HBS1L (120863056): elongation factor 1 alpha-like protein [K14416]
WDR82 (120868353): COMPASS component SWD2 [K14962]
WDR33 (120854024): polyadenylation factor subunit 2 [K15542]
120872865: ATP-dependent RNA helicase DDX19/DBP5 [K18655; EC 5.6.2.7]
DDX19B (120872867): ATP-dependent RNA helicase DDX19/DBP5 [K18655; EC 5.6.2.7]
GLE1 (120852054): nucleoporin GLE1 [K18723]
TARDBP (120880207): TAR DNA-binding protein 43 [K23600]

This pathway is mRNA surveillance pathway - Oryx dammah (scimitar-horned oryx).
KEGG pathway oda03015
Class: Genetic Information Processing > Translation
